# Cysteine and methionine metabolism - Mesoplasma lactucae
KEGG pathway mlac00270
Organism: Mesoplasma lactucae (Prokaryotes > Bacteria > Mycoplasmatota > Mesoplasma)
Genes are placed on KEGG's reference pathway by orthology. The organism may not use every step.
Class: Metabolism > Amino acid metabolism

Cysteine and methionine are sulfur-containing amino acids. Cysteine is synthesized from serine through different pathways in different organism groups. In bacteria and plants, cysteine is converted from serine (via acetylserine) by transfer of hydrogen sulfide. In animals, methionine-derived homocysteine is used as sulfur source and its condensation product with serine (cystathionine) is converted to cysteine. Cysteine is metabolized to pyruvate in multiple routes. Methionine is an essential amino acid, which animals cannot synthesize. In bacteria and plants, methionine is synthesized from aspartate. S-Adenosylmethionine (SAM), synthesized from methionine and ATP, is a methyl group donor in many important transfer reactions including DNA methylation for regulation of gene expression. SAM may also be used to regenerate methionine in the methionine salvage pathway.

## Methionine degradation (module M00035, partly present)
1) L-Methionine => S-Adenosyl-L-methionine. Orthophosphate + Diphosphate + S-Adenosyl-L-methionine <=> ATP + L-Methionine + H2O (R00177, EC 2.5.1.6). Catalysed by S-adenosylmethionine synthetase: CP520_02000.
2) S-Adenosyl-L-methionine => S-Adenosyl-L-homocysteine. S-Adenosyl-L-methionine + DNA cytosine <=> S-Adenosyl-L-homocysteine + 5-Methylcytosine in DNA (R04858, EC 2.1.1.37). Catalysed by DNA (cytosine-5)-methyltransferase 1: CP520_01500, CP520_01505, CP520_03625.
3) S-Adenosyl-L-homocysteine => L-Homocysteine. Reaction R00192. No gene is listed for this step.
4) L-Serine + L-Homocysteine => L-Cystathionine. Reaction R01290. No gene is listed for this step.

## Further reactions
5'-Methylthioadenosine => 5-Methylthio-D-ribose. 5'-Methylthioadenosine + H2O <=> Adenine + 5-Methylthio-D-ribose (R01401, EC 3.2.2.9). Catalysed by adenosylhomocysteine nucleosidase: mtnN (CP520_01560).
S-Adenosyl-L-homocysteine => S-Ribosyl-L-homocysteine. S-Adenosyl-L-homocysteine + H2O <=> S-Ribosyl-L-homocysteine + Adenine (R00194, EC 3.2.2.9). Catalysed by adenosylhomocysteine nucleosidase: mtnN.
Mercaptopyruvate => 3-Mercaptolactate. 3-Mercaptolactate + NAD+ <=> Mercaptopyruvate + NADH + H+ (R03104, EC 1.1.1.27). Catalysed by L-lactate dehydrogenase: CP520_01420.
